FAD biosynthesis in Mesorhizobium temperatum

Class: Cofactor biosynthesis. Proteins placed by automatic annotation (unreviewed entries).

Sub-pathway: FAD from FMN
Step 1 of 1: FAD synthase (EC 2.7.7.2); riboflavin kinase (EC 2.7.1.26). Genes: ribF (CIT26_31545, A0A271LB50)
  FMN + ATP + H(+) = FAD + diphosphate [RHEA:17237]
  riboflavin + ATP = FMN + ADP + H(+) [RHEA:14357]
